RNA biosynthesis > RNA polymerase II-dependent transcription > transcription co-activation > SAGA complex > SPT recruitment module
Lotus japonicus, MapMan bin assignment (MapMan store resource 543)

Identifier: 15.3.4.3.3
Parent bin: RNA biosynthesis > RNA polymerase II-dependent transcription > transcription co-activation > SAGA complex
Child terms with annotated genes: RNA biosynthesis > RNA polymerase II-dependent transcription > transcription co-activation > SAGA complex > SPT recruitment module > assembly platform component TRA1 (2); RNA biosynthesis > RNA polymerase II-dependent transcription > transcription co-activation > SAGA complex > SPT recruitment module > component ADA1 (4); RNA biosynthesis > RNA polymerase II-dependent transcription > transcription co-activation > SAGA complex > SPT recruitment module > component SPT20/ADA5 (1); RNA biosynthesis > RNA polymerase II-dependent transcription > transcription co-activation > SAGA complex > SPT recruitment module > component HAF/TAF1 (1)

RNA biosynthesis > RNA polymerase II-dependent transcription > transcription co-activation > SAGA complex > SPT recruitment module > assembly platform component TRA1 (2):
- lotjagi2g1v0381400
- lotjagi6g1v0032900

RNA biosynthesis > RNA polymerase II-dependent transcription > transcription co-activation > SAGA complex > SPT recruitment module > component ADA1 (4):
- lotjagi1g1v0393800
- lotjagi5g1v0066300
- lotjagi5g1v0323700
- lotjagi4g1v0096600

RNA biosynthesis > RNA polymerase II-dependent transcription > transcription co-activation > SAGA complex > SPT recruitment module > component SPT20/ADA5 (1):
lotjagi3g1v0411400

RNA biosynthesis > RNA polymerase II-dependent transcription > transcription co-activation > SAGA complex > SPT recruitment module > component HAF/TAF1 (1):
lotjagi2g1v0344200
